Redox homeostasis > thiol-based redox regulation > thioredoxin activities > atypical thioredoxin (ACHT)
Solanum lycopersicum, MapMan bin assignment (PLAZA 5.0)

Identifier: 10.4.3.5
Parent bin: Redox homeostasis > thiol-based redox regulation > thioredoxin activities

Genes assigned to this bin (6):
Solyc06g069720.4 LOC101244357 LOC101244047 LOC101246521 LOC101258843 LOC101244843
